One subsystem of EMBL GEMs Nostoc calcicola FACHB 389, a genome-scale metabolic model of Nostoc calcicola FACHB 389: 4 reactions and 2 genes.
The model file names no subsystems; reactions are grouped by the subsystem or pathway that their identifiers have in BiGG, VMH, KEGG or MetaCyc, so a group may be only a fragment of its pathway.

reaction | equation | compartment | EC | gene rule | PMID
Hydroxymethylglutaryl-CoA lyase | Hydroxymethylglutaryl CoA -> Acetoacetate + Acetyl-CoA | cytosol | 4.1.3.4 | - | -
2C-methyl-D-erythritol 2,4 cyclodiphosphate dehydratase | 2-C-methyl-D-erythritol 2,4-cyclodiphosphate + Nicotinamide adenine dinucleotide phosphate - reduced -> 1-hydroxy-2-methyl-2-(E)-butenyl 4-diphosphate + H2O + Nicotinamide adenine dinucleotide phosphate | cytosol | - | WP_073638888.1 | -
1-hydroxy-2-methyl-2-(E)-butenyl 4-diphosphate reductase (dmpp) | H+ + 1-hydroxy-2-methyl-2-(E)-butenyl 4-diphosphate + Nicotinamide adenine dinucleotide phosphate - reduced -> Dimethylallyl diphosphate + H2O + Nicotinamide adenine dinucleotide phosphate | cytosol | 1.17.1.2 | WP_073642573.1 | -
1-hydroxy-2-methyl-2-(E)-butenyl 4-diphosphate reductase (ipdp) | H+ + 1-hydroxy-2-methyl-2-(E)-butenyl 4-diphosphate + Nicotinamide adenine dinucleotide phosphate - reduced -> H2O + Isopentenyl diphosphate + Nicotinamide adenine dinucleotide phosphate | cytosol | 1.17.1.2 | WP_073642573.1 | -

Genes: WP_073642573.1, WP_073638888.1

Subsystem: Terpenoid backbone biosynthesis